Protein modification > phosphorylation > TKL protein kinase superfamily > protein kinase (PERK)
Oryza sativa ssp. indica, MapMan bin assignment (PLAZA 5.0)

Identifier: 18.4.1.22
Parent bin: Protein modification > phosphorylation > TKL protein kinase superfamily

Genes assigned to this bin (13):
- OsR498G0100034200.01
- OsR498G0100467900.01
- OsR498G0101960100.01
- OsR498G0102002200.01
- OsR498G0305491900.01
- OsR498G0305649000.01
- OsR498G0306402700.01
- OsR498G0307138400.01
- OsR498G0509557200.01
- OsR498G0510036200.01
- OsR498G0511182900.01
- OsR498G0713481800.01
- OsR498G1018012400.01
